One subsystem of EMBL GEMs Spirosoma aerolatum KACC 17939, a genome-scale metabolic model of Spirosoma aerolatum KACC 17939: 3 reactions and 2 genes.
The model file names no subsystems; reactions are grouped by the subsystem or pathway that their identifiers have in BiGG, VMH, KEGG or MetaCyc, so a group may be only a fragment of its pathway.

1. Quinon:iron(III) oxidoreductase
   2 Fe3+ [extracellular space] + Ubiquinol [cytosol] → 2 Fe2+ [extracellular space] + 2 H+ [extracellular space] + Ubiquinone [cytosol]

2. NADH dehydrogenase
   3 H+ [cytosol] + NADH [cytosol] + Ubiquinone [cytosol] → NAD+ [cytosol] + 2 H+ [extracellular space] + Ubiquinol [cytosol]
   Genes: WP_080058459.1

3. Succinate dehydrogenase cytochrome b
   FADH2 + Ubiquinone → FAD + Ubiquinol  (cytosol)
   Genes: WP_080059433.1

Genes: WP_080058459.1, WP_080059433.1

Subsystem: Energy Metabolism